Heme biosynthesis in Halomicronema hongdechloris C2206

Genome GCF_002075285.3 (Cyanobacteriota); 13 of 14 orthologous groups present.

- GlnS, Glutamyl-tRNA synthetase (COG0008; EC 6.1.1.17): XM38_RS11655 (WP_080813940.1, 482 aa)
- HemA, Glutamyl-tRNA reductase (COG0373; EC 1.2.1.70): XM38_RS05455 (WP_080806167.1, 428 aa)
- HemL, Glutamate-1-semialdehyde aminotransferase (COG0001; EC 5.4.3.8): XM38_RS09490 (WP_080813638.1, 974 aa), XM38_RS23425 (WP_256995724.1, 427 aa)
- HemB, Delta-aminolevulinic acid dehydratase (porphobilinogen synthase) (COG0113; EC 4.2.1.24): XM38_RS22510 (WP_080805590.1, 346 aa), XM38_RS25530 (WP_080812392.1, 328 aa)
- HemC, Porphobilinogen deaminase (COG0181; EC 2.5.1.61): XM38_RS19875 (WP_088430820.1, 321 aa)
- HemD, Uroporphyrinogen-III synthase (COG1587; EC 4.2.1.75): XM38_RS17365 (WP_256995661.1, 550 aa)
- HemE, Uroporphyrinogen-III decarboxylase (COG0407; EC 4.1.1.37): XM38_RS08960 (WP_088429564.1, 354 aa)
- HemF, Coproporphyrinogen III oxidase, oxygen-dependent (COG0408; EC 1.3.3.3): XM38_RS07825 (WP_088429456.1, 344 aa)
- HemN, Coproporphyrinogen III oxidase, SAM-dependent (COG0635; EC 1.3.98.3): XM38_RS20635 (WP_088431807.1, 417 aa)
- FldA, Protoporphyrinogen IX dehydrogenase (menaquionone) (COG0716; EC 1.3.5.3): XM38_RS14235 (WP_080807822.1, 170 aa)
- HemY, Protoporphyrinogen IX oxidase (COG1232; EC 1.3.3.4): XM38_RS16550 (WP_080812310.1, 498 aa)
- HemJ, Protoporphyrinogen oxidase HemJ (COG1981; EC 1.3.99.-): XM38_RS20290 (WP_088430876.1, 198 aa)
- HemH, Protoheme ferro-lyase (ferrochelatase) (COG0276; EC 4.99.1.1): XM38_RS09290 (WP_088429620.1, 400 aa), XM38_RS13995 (WP_080807934.1, 386 aa)
Not found in this genome: CysG2 (COG1648)
